Organism: Xenorhabdus poinarii G6. Proteins placed by automatic annotation (unreviewed entries).

Member: anhydro-N-acetylmuramic acid kinase (EC 2.7.1.170). Genes: anmK (XPG1_1588, A0A068R274)
  1,6-anhydro-N-acetyl-beta-muramate + ATP + H2O = N-acetyl-D-muramate 6-phosphate + ADP + H(+) [RHEA:24952]
Member: N-acetylmuramic acid 6-phosphate etherase (EC 4.2.1.126). Genes: murQ (XPG1_3194, A0A068R9J2)
  N-acetyl-D-muramate 6-phosphate + H2O = N-acetyl-D-glucosamine 6-phosphate + (R)-lactate [RHEA:26410]
Member: UDP-N-acetylmuramate L-alanyl-gamma-D-glutamyl-meso-2,6-diaminoheptanedioate ligase (EC 6.3.2.45). Genes: mpl (XPG1_3410, A0A068R7Y8)
  UDP-N-acetyl-alpha-D-muramate + L-alanyl-gamma-D-glutamyl-meso-2,6-diaminopimelate + ATP = UDP-N-acetyl-alpha-D-muramoyl-L-alanyl-gamma-D-glutamyl-meso-2,6-diaminopimelate + ADP + phosphate + H(+) [RHEA:29563]
Other members. Genes: nagZ (XPG1_1329, A0A068R1Q6)

Pathway: peptidoglycan recycling (cell wall biogenesis) in Xenorhabdus poinarii G6.
